Pathway: Ubiquinone and other terpenoid-quinone biosynthesis - Corynebacterium singulare
KEGG pathway csx00130
Organism: Corynebacterium singulare (Prokaryotes > Bacteria > Actinomycetota > Corynebacterium)
Projected from a reference pathway through KEGG orthologs, so not all of it need apply to this organism.
Class: Metabolism > Metabolism of cofactors and vitamins

Ubiquinone (UQ), also called coenzyme Q, and plastoquinone (PQ) are electron carriers in oxidative phosphorylation and photosynthesis, respectively. The quinoid nucleus of ubiquinone is derived from the shikimate pathway; 4-hydroxybenzoate is directly formed from chorismate in bacteria, while it can be formed from either chorismate or tyrosine in yeast. The following biosynthesis of terpenoid moiety involves reactions of prenylation, decarboxylation, and three hydroxylations alternating with three methylations. The order of these reactions are somewhat different between bacteria and yeast. Phylloquinone (vitamin K1), menaquinone (vitamin K2), and tocopherol (vitamin E) are fat-soluble vitamins. Phylloquinone is a compound present in all photosynthetic plants serving as a cofactor for photosystem I-mediated electron transport. Menaquinone is an obligatory component of the electron-transfer pathway in bacteria.

## Menaquinone biosynthesis, chorismate (+ polyprenyl-PP) => menaquinol (module M00116, partly present)
Step 1: Chorismate <=> Isochorismate (R01717, EC 5.4.4.2). Catalysed by isochorismate synthase: menF (CSING_06225).
Step 2: Isochorismate => 2-Succinyl-5-enolpyruvyl-6-hydroxy-3-cyclohexene-1-carboxylate. Isochorismate + 2-Oxoglutarate <=> 2-Succinyl-5-enolpyruvyl-6-hydroxy-3-cyclohexene-1-carboxylate + CO2 (R08165, EC 2.2.1.9). Catalysed by 2-succinyl-5-enolpyruvyl-6-hydroxy-3-cyclohexene-1-carboxylate synthase: menD (CSING_01930).
Step 3: 2-Succinyl-5-enolpyruvyl-6-hydroxy-3-cyclohexene-1-carboxylate => (1R,6R)-6-Hydroxy-2-succinylcyclohexa-2,4-diene-1-carboxylate. Reaction R08166. No gene is listed for this step.
Step 4: (1R,6R)-6-Hydroxy-2-succinylcyclohexa-2,4-diene-1-carboxylate => 2-Succinylbenzoate. 2-Succinylbenzoate + H2O <=> (1R,6R)-6-Hydroxy-2-succinylcyclohexa-2,4-diene-1-carboxylate (R04031, EC 4.2.1.113). Catalysed by o-succinylbenzoate synthase: menC (CSING_01915).
Step 5: 2-Succinylbenzoate => 2-Succinylbenzoyl-CoA. ATP + 2-Succinylbenzoate + CoA <=> AMP + Diphosphate + 2-Succinylbenzoyl-CoA (R04030, EC 6.2.1.26). Catalysed by o-succinylbenzoate---CoA ligase: menE (CSING_01890).
Step 6: 2-Succinylbenzoyl-CoA <=> 1,4-Dihydroxy-2-naphthoyl-CoA. 2-Succinylbenzoyl-CoA <=> 1,4-Dihydroxy-2-naphthoyl-CoA + H2O (R07263, EC 4.1.3.36). Catalysed by naphthoate synthase: menB (CSING_01900).
Step 7: 1,4-Dihydroxy-2-naphthoyl-CoA => 1,4-Dihydroxy-2-naphthoate. Reaction R07262. No gene is listed for this step.
Step 8: 1,4-Dihydroxy-2-naphthoate + all-trans-Polyprenyl diphosphate => Demethylmenaquinol. all-trans-Polyprenyl diphosphate + 1,4-Dihydroxy-2-naphthoate <=> Demethylmenaquinol + Diphosphate + CO2 (R10757, EC 2.5.1.74). Catalysed by 1,4-dihydroxy-2-naphthoate polyprenyltransferase: menA (CSING_01860).
Step 9: Demethylmenaquinol => Menaquinol. Demethylmenaquinol + S-Adenosyl-L-methionine <=> Menaquinol + S-Adenosyl-L-homocysteine (R09736, EC 2.1.1.163). Catalysed by demethylmenaquinone methyltransferase / 2-methoxy-6-polyprenyl-1,4-benzoquinol methylase: ubiE (CSING_01945).

## Further reactions
  2-Methoxy-6-all-trans-polyprenyl-1,4-benzoquinol => 5-Methoxy-2-methyl-3-(all-trans-polyprenyl)benzene-1,4-diol. S-Adenosyl-L-methionine + 2-Methoxy-6-all-trans-polyprenyl-1,4-benzoquinol <=> S-Adenosyl-L-homocysteine + 5-Methoxy-2-methyl-3-(all-trans-polyprenyl)benzene-1,4-diol (R09737, EC 2.1.1.201). Catalysed by demethylmenaquinone methyltransferase / 2-methoxy-6-polyprenyl-1,4-benzoquinol methylase: ubiE.
  2-Polyprenyl-6-methoxy-1,4-benzoquinone + S-Adenosyl-L-methionine <=> 2-Polyprenyl-3-methyl-6-methoxy-1,4-benzoquinone + S-Adenosyl-L-homocysteine (R08774). Catalysed by demethylmenaquinone methyltransferase / 2-methoxy-6-polyprenyl-1,4-benzoquinol methylase: ubiE.

## Compounds on the reference map, across all species
L-Tyrosine; 4-Hydroxybenzoate; p-Coumaroyl-CoA; Chorismate; Geranyl diphosphate; Geranylgeranyl diphosphate; Ubiquinol; Ubiquinone; trans-Cinnamate; Homogentisate; 4-Coumarate; Menaquinone; Isochorismate; 3-(4-Hydroxyphenyl)pyruvate; Phylloquinone; alpha-Tocopherol; gamma-Tocopherol; 2-Succinylbenzoate; 4-Hydroxybenzoyl-CoA; 2-Succinylbenzoyl-CoA; Phylloquinol; 1,4-Dihydroxy-2-naphthoate; (R)-3-(4-Hydroxyphenyl)lactate; 4-(beta-D-Glucosyloxy)benzoate; all-trans-Nonaprenyl diphosphate; Phytyl diphosphate; 2-Polyprenylphenol; (1R,6R)-6-Hydroxy-2-succinylcyclohexa-2,4-diene-1-carboxylate; Menaquinol; all-trans-Polyprenyl diphosphate; 4-Hydroxy-3-polyprenylbenzoate; Vitamin K1 epoxide; Spirodilactone; Geranylhydroquinone; 2-Phytyl-1,4-naphthoquinone; delta-Tocopherol; beta-Tocopherol; alpha-Tocotrienol; beta-Tocotrienol; gamma-Tocotrienol; delta-Tocotrienol; 1,4-Dihydroxy-2-naphthoyl-CoA; 2-Methyl-6-phytylquinol; 2,3-Dimethyl-5-phytylquinol; 2-Succinyl-5-enolpyruvyl-6-hydroxy-3-cyclohexene-1-carboxylate; Plastoquinol-9; Futalosine; Dehypoxanthine futalosine; Cyclic dehypoxanthine futalosine; 1,4-Dihydroxy-6-naphthoate; Shikonin; 2-Polyprenyl-6-hydroxyphenol; 2-Polyprenyl-6-methoxyphenol; 3,4-Dihydroxy-5-polyprenylbenzoate; 3-Methoxy-4-hydroxy-5-polyprenylbenzoate; 2-Polyprenyl-3-methyl-6-methoxy-1,4-benzoquinone; 2-Polyprenyl-3-methyl-5-hydroxy-6-methoxy-1,4-benzoquinone; 2-Methyl-6-solanyl-1,4-benzoquinol; Geranyl-hydroxybenzoate; 3''-Hydroxy-geranylhydroquinone; Deoxyshikonin; Dihydroechinofuran; Dihydroshikonofuran; Demethylmenaquinol; 2-Methoxy-6-all-trans-polyprenyl-1,4-benzoquinol; 5-Methoxy-2-methyl-3-(all-trans-polyprenyl)benzene-1,4-diol; 2,3-Epoxymenaquinone; 6-Geranylgeranyl-2-methylbenzene-1,4-diol; 6-Geranylgeranyl-2,3-dimethylbenzene-1,4-diol; 3-[(1-Carboxyvinyl)oxy]benzoate; 6-Amino-6-deoxyfutalosine; Demethylphylloquinol; 3-Demethylubiquinol; 2-Carboxy-1,4-naphthoquinone

## Related pathways
  Oxidative phosphorylation; Phenylalanine, tyrosine and tryptophan biosynthesis; Terpenoid backbone biosynthesis
